Organism: Chara braunii
Source: MapMan bin assignment (PLAZA 5.0)

Genes assigned to this bin (1):
- CBR_g54837

MapMan bin: RNA processing > pre-mRNA splicing > U2-type-intron-specific major spliceosome > U2 small nuclear ribonucleoprotein particle (snRNP) > splicing factor 3A complex > component SF3A2
Identifier: 16.2.1.2.3.2
Parent bin: RNA processing > pre-mRNA splicing > U2-type-intron-specific major spliceosome > U2 small nuclear ribonucleoprotein particle (snRNP) > splicing factor 3A complex
